Thiamine diphosphate biosynthesis in Kingella oralis ATCC 51147

Class: Cofactor biosynthesis. Proteins placed by automatic annotation (unreviewed entries).

Sub-pathway: thiamine diphosphate from thiamine phosphate
Step 1 of 1: thiamine-phosphate kinase (EC 2.7.4.16). Genes: thiL (GCWU000324_02428, C4GK54)
  thiamine phosphate + ATP = thiamine diphosphate + ADP [RHEA:15913]
